8128 (GEMsforTrophicLevels): O-glycan metabolism
Organism: Oreochromis niloticus
16 reactions and 67 genes.

- [protein] + serine -> [protein]-L-serine + H2O in the cytosol. HMR 7197, no gene assigned.
- [protein]-L-serine + UDP-N-acetyl-D-galactosamine -> H+ + Tn-antigen + UDP in the Golgi apparatus. HMR_7436 (EC 2.4.1.41), encoded by LOC100702028 or galnt16 or galnt12 or galnt4 or LOC100703000 or galnt17 or galnt18b or galnt1 or galnt3 or galnt5 or galnt13 or LOC100712550 or LOC100689846 or galnt9 or galnt6 or LOC100690741 or LOC100711140 or LOC100711410 or galnt2 or galnt11 or galnt7 or galnt14 or LOC109194212 or ENSONIG00000035883 or ENSONIG00000042148.
- Tn-antigen + UDP-N-acetylglucosamine -> core 3 + H+ + UDP in the Golgi apparatus. HMR_7174 (EC 2.4.1.147), encoded by LOC100692029 or LOC102082030 or ENSONIG00000003813 or b3gnt7l or b3galt8 or LOC100703099 or LOC100708648 or ENSONIG00000020068 or LOC100692524 or LOC100694887 or LOC109194920.
- core 3 + UDP-N-acetylglucosamine -> core 4 + H+ + UDP in the Golgi apparatus. HMR_7175 (EC 2.4.1.148), encoded by LOC100692029 or LOC102082030 or ENSONIG00000003813 or b3gnt7l or b3galt8 or LOC100703099 or LOC100708648 or ENSONIG00000020068 or LOC100692524 or LOC109202906 or LOC100694887 or ENSONIG00000036929 or LOC109202907 or LOC109194920.
- Tn-antigen + UDP-N-acetylglucosamine -> G00031 + H+ + UDP in the Golgi apparatus. Beta-1, 3-Galactosyl-O-Glycosyl-Glycoprotein Beta-1, 6-N-Acetylglucosaminyltransferase (EC 2.4.1.102), encoded by LOC100694182 or LOC109202906 or ENSONIG00000036929 or LOC109202907.
- G00031 + UDP-galactose -> G00032 + H+ + UDP in the Golgi apparatus. HMR 7181 (EC 2.4.1.-), encoded by b4galt6.
- CMP-N-acetylneuraminate + Tn-antigen -> CMP + H+ + sialyl-Tn antigen in the Golgi apparatus. HMR_7183 (EC 2.4.99.3), encoded by LOC100698116 or LOC100691443 or LOC106097985 or LOC100708765 or LOC100691981 or LOC100692518 or ENSONIG00000038684 or ENSONIG00000039876.
- Tn-antigen + UDP-galactose -> H+ + T-antigen + UDP in the Golgi apparatus. HMR_7438 (EC 2.4.1.122), encoded by c1galt1c1.
- CMP-N-acetylneuraminate + T-antigen -> CMP + H+ + sialyl-T antigen in the Golgi apparatus. HMR_7171 (EC 2.4.99.4), encoded by LOC100697850 or LOC102076824 or LOC109196670 or LOC100700551 or LOC109200119 or LOC100712274 or ENSONIG00000010743 or st3gal2 or ENSONIG00000019826 or ENSONIG00000019827 or LOC109196475 or LOC100708134 or st3gal4 or LOC100700001 or LOC109200118 or LOC100700815 or LOC109199977.
- CMP-N-acetylneuraminate + sialyl-T antigen -> CMP + disialyl-T antigen + H+ in the Golgi apparatus. HMR_7172 (EC 2.4.99.3), encoded by LOC100698116 or LOC100691443 or LOC106097985 or LOC100708765 or LOC100691981 or LOC100692518 or ENSONIG00000038684 or ENSONIG00000039876.
- T-antigen + UDP-N-acetylglucosamine -> core 2 + H+ + UDP in the Golgi apparatus. HMR_7440 (EC 2.4.1.102), encoded by LOC100694182 or LOC109202906 or ENSONIG00000036929 or LOC109202907.
- Tn-antigen + UDP-N-acetyl-D-galactosamine -> core 5 + H+ + UDP in the Golgi apparatus. HMR_8256, no gene assigned.
- Tn-antigen + UDP-N-acetyl-D-galactosamine -> core 7 + H+ + UDP in the Golgi apparatus. HMR_8260, no gene assigned.
- Tn-antigen + UDP-galactose -> core 8 + H+ + UDP in the Golgi apparatus. HMR_8261, no gene assigned.
- core 6 + UDP-galactose -> F1alpha + H+ + UDP in the Golgi apparatus. HMR_8258, no gene assigned.
- UDP-N-acetyl-D-galactosamine + Protein-Linked Serine Or Threonine Residue (O-Glycosylation Site) -> H+ + Tn-antigen + UDP in the Golgi apparatus. Galnac Transferase, Golgi Apparatus (EC 2.4.1.41), encoded by LOC100702028 or galnt12 or galnt4 or LOC100703000 or galnt1 or galnt3 or galnt5 or galnt13 or LOC100712550 or LOC100689846 or galnt9 or LOC100690741 or LOC100711140 or LOC100711410 or galnt2 or galnt11 or galnt7 or galnt14 or ENSONIG00000035883 or ENSONIG00000042148. PMID 10767557, 12417297, 12507512, 12634319, 15147861, 9765313.

Genes: LOC100697850, LOC102076824, LOC109196670, LOC100700551, LOC109200119, LOC100712274, ENSONIG00000010743, st3gal2, ENSONIG00000019826, ENSONIG00000019827, LOC109196475, LOC100708134, st3gal4, LOC100700001, LOC109200118, LOC100700815, LOC109199977, LOC100698116, LOC100691443, LOC106097985, LOC100708765, LOC100691981, LOC100692518, ENSONIG00000038684, ENSONIG00000039876, LOC100692029, LOC102082030, ENSONIG00000003813, b3gnt7l, b3galt8, LOC100703099, LOC100708648, ENSONIG00000020068, LOC100692524, LOC100694887, LOC109194920, LOC109202906, ENSONIG00000036929, LOC109202907, LOC100694182, b4galt6, LOC100702028, galnt16, galnt12, galnt4, LOC100703000, galnt17, galnt18b, galnt1, galnt3, galnt5, galnt13, LOC100712550, LOC100689846, galnt9, galnt6, LOC100690741, LOC100711140, LOC100711410, galnt2, galnt11, galnt7, galnt14, LOC109194212, ENSONIG00000035883, ENSONIG00000042148, c1galt1c1